Phenylacetate degradation in Chryseobacterium indologenes

Class: Aromatic compound metabolism. Proteins placed by automatic annotation (unreviewed entries).

Member: phenylacetate--CoA ligase (EC 6.2.1.30). Genes: AOB46_17285 (A0A0N0ZTV4)
  2-phenylacetate + ATP + CoA = phenylacetyl-CoA + AMP + diphosphate [RHEA:20956]
